Organism: Massiliimalia timonensis. Proteins placed by automatic annotation (unreviewed entries).

Sub-pathway: sirohydrochlorin from precorrin-2
Step 1 of 1: precorrin-2 dehydrogenase (EC 1.3.1.76). Genes: cobK (H8702_11775, A0A8J6TR08)
  precorrin-2 + NAD(+) = sirohydrochlorin + NADH + 2 H(+) [RHEA:15613]

Sub-pathway: cob(II)yrinate a,c-diamide from sirohydrochlorin (anaerobic route)
Step 6 of 10: cobalt-precorrin-5B (C(1))-methyltransferase (EC 2.1.1.195). Genes: cbiD (H8702_11800, A0A8J6P9G9)
  Co-precorrin-5B + S-adenosyl-L-methionine = Co-precorrin-6A + S-adenosyl-L-homocysteine [RHEA:26285]
Step 10 of 10: cobyrinate a,c-diamide synthase (glutamine-hydrolyzing) (EC 6.3.5.11). Genes: cbiA (H8702_11760, A0A8J6P2K9)
  cob(II)yrinate + 2 L-glutamine + 2 ATP + 2 H2O = cob(II)yrinate a,c diamide + 2 L-glutamate + 2 ADP + 2 phosphate + 2 H(+) [RHEA:26289]

Sub-pathway: adenosylcobalamin from cob(II)yrinate a,c-diamide
Step 5 of 7: adenosylcobinamide-phosphate guanylyltransferase (EC 2.7.7.62); adenosylcobinamide kinase (EC 2.7.1.156). Genes: H8702_11750 (A0A8J6P2L8)
  adenosylcob(III)inamide phosphate + GTP + H(+) = adenosylcob(III)inamide-GDP + diphosphate [RHEA:22712]
  adenosylcob(III)inamide + GTP = adenosylcob(III)inamide phosphate + GDP + H(+) [RHEA:15765]
  adenosylcob(III)inamide + ATP = adenosylcob(III)inamide phosphate + ADP + H(+) [RHEA:15769]
Step 7 of 7: adenosylcobinamide-GDP ribazoletransferase (EC 2.7.8.26). Genes: cobS (H8702_11745, A0A8J6P682)
  alpha-ribazole + adenosylcob(III)inamide-GDP = adenosylcob(III)alamin + GMP + H(+) [RHEA:16049]
  alpha-ribazole 5'-phosphate + adenosylcob(III)inamide-GDP = adenosylcob(III)alamin 5'-phosphate + GMP + H(+) [RHEA:23560]

Not placed at a step:
Member: threonine-phosphate decarboxylase (EC 4.1.1.81). Genes: H8702_11725 (A0A8J6P9F6)
  O-phospho-L-threonine + H(+) = (R)-1-aminopropan-2-yl phosphate + CO2 [RHEA:11492]
Other members. Genes: cobD (H8702_11730, A0A8J6P8Q1), cbiM (H8702_11805, A0A8J6P8Q9), cbiE (H8702_11765, A0A8J6PCH0), cbiN (H8702_11810, A0A8J6PFZ7), H8702_11740 (A0A8J6PGT2), H8702_11710 (A0A8J6TS01), cobQ (H8702_11720, A0A8J6TVU3), cobI (H8702_11795, A0A8J6TVU6), cobJ (H8702_11780, A0A8J6TXV3)

Pathway: adenosylcobalamin biosynthesis (cofactor biosynthesis) in Massiliimalia timonensis.
